Organism: Actinidia chinensis
Source: MapMan bin assignment (PLAZA 5.0)

Genes assigned to this bin (1):
- Actinidia38093

MapMan bin: Lipid metabolism > lipid trafficking > endoplasmic reticulum-plastid lipid transfer > lipid trafficking cofactor (TGD5)
Identifier: 5.8.2.4
Parent bin: Lipid metabolism > lipid trafficking > endoplasmic reticulum-plastid lipid transfer
